EMBL GEMs Lactobacillus selangorensis DSM 13344: Pentose phosphate pathway
Organism: Lactobacillus selangorensis DSM 13344
9 reactions and 9 genes.
The model file names no subsystems; reactions are grouped by the subsystem or pathway that their identifiers have in BiGG, VMH, KEGG or MetaCyc, so a group may be only a fragment of its pathway.

reaction | equation | compartment | EC | gene rule | PMID
Glucose 6-phosphate dehydrogenase | D-Glucose 6-phosphate + Nicotinamide adenine dinucleotide phosphate ⇌ 6-phospho-D-glucono-1,5-lactone + H+ + Nicotinamide adenine dinucleotide phosphate - reduced | cytosol | 1.1.1.49 | WP_057769573.1 | -
6-phosphogluconolactonase | 6-phospho-D-glucono-1,5-lactone + H2O → 6-Phospho-D-gluconate + H+ | cytosol | 3.1.1.31 | WP_057769405.1 | -
Phosphogluconate dehydrogenase | 6-Phospho-D-gluconate + Nicotinamide adenine dinucleotide phosphate → CO2 + Nicotinamide adenine dinucleotide phosphate - reduced + D-Ribulose 5-phosphate | cytosol | 1.1.1.44 | WP_057768198.1 | -
Ribulose 5-phosphate 3-epimerase | D-Ribulose 5-phosphate ⇌ D-Xylulose 5-phosphate | cytosol | 5.1.3.1 | WP_057768401.1 | -
Transketolase | Alpha-D-Ribose 5-phosphate + D-Xylulose 5-phosphate ⇌ Glyceraldehyde 3-phosphate + Sedoheptulose 7-phosphate | cytosol | 2.2.1.1 | WP_057769238.1 and WP_057769239.1 | -
Transaldolase | Glyceraldehyde 3-phosphate + Sedoheptulose 7-phosphate ⇌ D-Erythrose 4-phosphate + D-Fructose 6-phosphate | cytosol | 2.2.1.2 | WP_057770480.1 | -
Transketolase | D-Erythrose 4-phosphate + D-Xylulose 5-phosphate ⇌ D-Fructose 6-phosphate + Glyceraldehyde 3-phosphate | cytosol | 2.2.1.1 | WP_057769238.1 and WP_057769239.1 | -
Ribose-5-phosphate isomerase | Alpha-D-Ribose 5-phosphate ⇌ D-Ribulose 5-phosphate | cytosol | 5.3.1.6 | WP_057769789.1 | -
Glucose 6 phosphate isomerase | D-Glucose 6-phosphate ⇌ Beta D glucose 6 phosphate | cytosol | 5.3.1.9 | WP_057771244.1 | -

Genes: WP_057769573.1, WP_057771244.1, WP_057768198.1, WP_057769405.1, WP_057768401.1, WP_057769789.1, WP_057770480.1, WP_057769238.1, WP_057769239.1